Ether lipid metabolism - Neoundibacterium piscinae
KEGG pathway upi00565
Organism: Neoundibacterium piscinae (Prokaryotes > Bacteria > Betaproteobacteria > Neoundibacterium)
Genes are placed on KEGG's reference pathway by orthology. The organism may not use every step.
Class: Metabolism > Lipid metabolism

Reactions
- O-1-Alk-1-enyl-2-acyl-sn-glycero-3-phosphoethanolamine => 1-(1-Alkenyl)-sn-glycero-3-phosphoethanolamine. O-1-Alk-1-enyl-2-acyl-sn-glycero-3-phosphoethanolamine + H2O <=> 1-(1-Alkenyl)-sn-glycero-3-phosphoethanolamine + Carboxylate (R07379, EC 3.1.1.4). Catalysed by phospholipase A1/A2: EJG51_014315.
- O-1-Alk-1-enyl-2-acyl-sn-glycero-3-phosphoethanolamine => 1-Alkenyl-2-acylglycerol. O-1-Alk-1-enyl-2-acyl-sn-glycero-3-phosphoethanolamine + H2O <=> 1-Alkenyl-2-acylglycerol + Ethanolamine phosphate (R07381, EC 3.1.4.3). Catalysed by phospholipase C: EJG51_010535, EJG51_011185.
- 1-Radyl-2-acyl-sn-glycero-3-phosphocholine => 1-Organyl-2-lyso-sn-glycero-3-phosphocholine. 1-Radyl-2-acyl-sn-glycero-3-phosphocholine + H2O <=> 1-Organyl-2-lyso-sn-glycero-3-phosphocholine + Carboxylate (R07387, EC 3.1.1.4). Catalysed by phospholipase A1/A2: EJG51_014315.
- Acylglycerone phosphate => O-Alkylglycerone phosphate. Acylglycerone phosphate + Long-chain alcohol <=> O-Alkylglycerone phosphate + Long-chain acid anion (R04311, EC 2.5.1.26). Catalysed by alkyldihydroxyacetonephosphate synthase: EJG51_007790.
